glutathione-peroxide redox reactions

Organism: Synechococcus sp. PCC 11901
Source: CyanoCyc_PCC11901 (gene list; steps from MetaCyc) (computationally predicted pathway/genome database)

Steps:
1. 2 glutathione + hydrogen peroxide => glutathione disulfide + 2 H2O (EC 1.11.1.9; GLUTATHIONE-PEROXIDASE-RXN)
   follows step 3
2. 2 glutathione + a hydroperoxy-fatty-acyl-[lipid] => glutathione disulfide + a hydroxy-fatty-acyl-[lipid] + H2O (EC 1.11.1.12; 1.11.1.12-RXN)
   follows step 3
3. glutathione disulfide + NADPH + H+ => 2 glutathione + NADP+ (EC 1.8.1.7; GLUTATHIONE-REDUCT-NADPH-RXN)
   follows step 1

Genes (2): FEK30_RS09535, FEK30_RS04625

Identifier: PWY-4081
Pathway class: Reductant Biosynthesis
Expected taxonomic range: Bacteria; Eukaryota
References: PMID 12606554, 11544348

Summary (from the reference record of this pathway):
General Background

Thiols such as glutathione play several major roles in the cell, including maintainance of the redox balance, fighting reactive oxygen and nitrogen species, and the detoxification of many other toxins and stress-inducing factors (see glutathione-mediated detoxification I). In most organisms the major thiol is the tripeptide glutathione (γ-Glu-Cys-Gly, known as GSH), whose intracellular concentration ranges from 0.5-10 mM (see γ-glutamyl cycle).

Most of the glutathione pool is kept in its reduced form. For example, in Escherichia coli, the ratio of reduced to oxidized glutathione is 200:1 [PMID 11544348]. The functionality of GSH largely depends on its being in a reduced form.

About This Pathway

One of the main roles of glutathione in the cell is the reduction of other molecules, such as peroxides or protein-disulfide groups. In this pathway the process is represnted by EC 1.11.1.12, phospholipid-hydroperoxide glutathione peroxidase:

2 glutathione + a hydroperoxy-fatty-acyl-[lipid] → glutathione disulfide + a hydroxy-fatty-acyl-[lipid] + H2O

and by EC 1.11.1.9, glutathione peroxidase:

2 glutathione + hydrogen peroxide → glutathione disulfide + 2 H2O

In the process two molecules of GSH are condensed into a single molecule of the oxidized form, glutathione disulfide. In eukaryotes this oxidation reaction is often catalyzed by enzymes belonging to the glutathione peroxidase family. It was believed that glutathione-dependent peroxidases are not present in prokaryotic organisms, but recently some glutathione-dependent peroxidases have been discovered in bacteria [PMID 12606554].

The glutathione disulfide is reduced back to GSH by the action of EC 1.8.1.7, glutathione-disulfide reductase

Another redox cycle involving glutathione is described in glutathione-glutaredoxin redox reactions.
